Organism: Ideonella dechloratans. Proteins placed by automatic annotation (unreviewed entries).

Sub-pathway: (S)-dihydroorotate from bicarbonate
Step 1 of 3: carbamoyl-phosphate synthase (glutamine-hydrolyzing) (EC 6.3.5.5); glutaminase (EC 3.5.1.2). Genes: carA (F7Q92_07375, A0A643FEG1)
  hydrogencarbonate + L-glutamine + 2 ATP + H2O = carbamoyl phosphate + L-glutamate + 2 ADP + phosphate + 2 H(+) [RHEA:18633]
  L-glutamine + H2O = L-glutamate + NH4(+) [RHEA:15889]
Step 1 of 3: carbamoyl-phosphate synthase (glutamine-hydrolyzing) (EC 6.3.5.5); carbamoyl-phosphate synthase (ammonia) (EC 6.3.4.16). Genes: carB (F7Q92_07385, A0A643FD80)
  hydrogencarbonate + L-glutamine + 2 ATP + H2O = carbamoyl phosphate + L-glutamate + 2 ADP + phosphate + 2 H(+) [RHEA:18633]
  hydrogencarbonate + NH4(+) + 2 ATP = carbamoyl phosphate + 2 ADP + phosphate + 2 H(+) [RHEA:18029]
Step 2 of 3: aspartate carbamoyltransferase (EC 2.1.3.2). Genes: pyrB (F7Q92_00540, A0A643FIR4)
  carbamoyl phosphate + L-aspartate = N-carbamoyl-L-aspartate + phosphate + H(+) [RHEA:20013]
Step 3 of 3: dihydroorotase (EC 3.5.2.3). Genes: pyrC (F7Q92_13745, A0A643FA19)
  (S)-dihydroorotate + H2O = N-carbamoyl-L-aspartate + H(+) [RHEA:24296]

Sub-pathway: orotate from (S)-dihydroorotate (quinone route)
Step 1 of 1: dihydroorotate dehydrogenase (quinone) (EC 1.3.5.2). Genes: pyrD (F7Q92_15605, A0A643FAH3)
  (S)-dihydroorotate + a quinone = orotate + a quinol [RHEA:30187]

Sub-pathway: UMP from orotate
Step 1 of 2: orotate phosphoribosyltransferase (EC 2.4.2.10). Genes: pyrE (F7Q92_13110, A0A643FBI1)
  orotidine 5'-phosphate + diphosphate = orotate + 5-phospho-alpha-D-ribose 1-diphosphate [RHEA:10380]
Step 2 of 2: orotidine-5'-phosphate decarboxylase (EC 4.1.1.23). Genes: pyrF (F7Q92_17290, A0A643F7W8)
  orotidine 5'-phosphate + H(+) = UMP + CO2 [RHEA:11596]

Pathway: UMP biosynthesis via de novo pathway (pyrimidine metabolism) in Ideonella dechloratans.
